A KEGG organism pathway
Organism: Streptomyces dengpaensis (Prokaryotes > Bacteria > Actinomycetota > Streptomyces)
Projected from a reference pathway through KEGG orthologs, so not all of it need apply to this organism.

[Reaction sequence 1]
1) Acetyl-CoA <=> Acetyl phosphate. Acetyl-CoA + Orthophosphate <=> CoA + Acetyl phosphate (R00230, EC 2.3.1.8). Catalysed by phosphate acetyltransferase: C4B68_12190.
2) Acetyl phosphate <=> Acetate. ATP + Acetate <=> ADP + Acetyl phosphate (R00315, EC 2.7.2.1). Catalysed by acetate kinase: C4B68_12195.

[Further reactions]
L-Cysteate => Taurine. L-Cysteate <=> Taurine + CO2 (R01682, EC 4.1.1.15). Catalysed by glutamate decarboxylase: C4B68_17860.
2-Oxoglutarate + Taurine => L-Glutamate + Sulfoacetaldehyde. Taurine + 2-Oxoglutarate <=> Sulfoacetaldehyde + L-Glutamate (R01684, EC 2.6.1.55). Catalysed by taurine---2-oxoglutarate transaminase: C4B68_18505.
L-Glutamate => 2-Oxoglutarate. L-Glutamate + NAD+ + H2O <=> 2-Oxoglutarate + Ammonia + NADH + H+ (R00243, EC 1.4.1.2). Catalysed by glutamate dehydrogenase: C4B68_24580.
Taurine => 5-L-Glutamyl-taurine. (5-L-Glutamyl)-peptide + Taurine <=> Peptide + 5-L-Glutamyl-taurine (R01687, EC 2.3.2.2). Catalysed by gamma-glutamyltranspeptidase / glutathione hydrolase: C4B68_06645, ggt (C4B68_06765).
L-Alanine <=> Pyruvate. L-Alanine + NAD+ + H2O <=> Pyruvate + Ammonia + NADH + H+ (R00396, EC 1.4.1.1). Catalysed by alanine dehydrogenase: ald (C4B68_31625).
3-Sulfino-L-alanine => Hypotaurine. 3-Sulfino-L-alanine <=> Hypotaurine + CO2 (R02466, EC 4.1.1.15). Catalysed by glutamate decarboxylase: C4B68_17860.

Name of this pathway: Taurine and hypotaurine metabolism - Streptomyces dengpaensis
KEGG pathway sdx00430
Class: Metabolism > Metabolism of other amino acids

[Modules complete in this genome]
Phosphate acetyltransferase-acetate kinase pathway, acetyl-CoA => acetate (M00579)
